Ubiquinone and other terpenoid-quinone biosynthesis - Acinonyx jubatus (cheetah)
KEGG pathway aju00130
Organism: Acinonyx jubatus (cheetah) (Eukaryotes > Animals > Mammals > Carnivora)
Derived from the reference map by orthology, which does not show that the pathway is active here.
Class: Metabolism > Metabolism of cofactors and vitamins

Ubiquinone (UQ), also called coenzyme Q, and plastoquinone (PQ) are electron carriers in oxidative phosphorylation and photosynthesis, respectively. The quinoid nucleus of ubiquinone is derived from the shikimate pathway; 4-hydroxybenzoate is directly formed from chorismate in bacteria, while it can be formed from either chorismate or tyrosine in yeast. The following biosynthesis of terpenoid moiety involves reactions of prenylation, decarboxylation, and three hydroxylations alternating with three methylations. The order of these reactions are somewhat different between bacteria and yeast. Phylloquinone (vitamin K1), menaquinone (vitamin K2), and tocopherol (vitamin E) are fat-soluble vitamins. Phylloquinone is a compound present in all photosynthetic plants serving as a cofactor for photosystem I-mediated electron transport. Menaquinone is an obligatory component of the electron-transfer pathway in bacteria.

Ubiquinone biosynthesis, eukaryotes, 4-hydroxybenzoate + polyprenyl-PP => ubiquinone (module M00128, complete in this genome)
1) 4-Hydroxybenzoate + all-trans-Polyprenyl diphosphate => 4-Hydroxy-3-polyprenylbenzoate. all-trans-Polyprenyl diphosphate + 4-Hydroxybenzoate <=> 4-Hydroxy-3-polyprenylbenzoate + Diphosphate (R05000, EC 2.5.1.39). Catalysed by 4-hydroxybenzoate polyprenyltransferase: COQ2 (106971277).
2) 4-Hydroxy-3-polyprenylbenzoate => 3,4-Dihydroxy-5-polyprenylbenzoate. 4-Hydroxy-3-polyprenylbenzoate + 2 Reduced [2Fe-2S] ferredoxin + Oxygen + 2 H+ <=> 3,4-Dihydroxy-5-polyprenylbenzoate + 2 Oxidized [2Fe-2S] ferredoxin + H2O (R08770, EC 1.14.15.45). Catalysed by 4-hydroxy-3-polyprenylbenzoate 5-hydroxylase / 2-methoxy-6-polyprenylphenol 4-hydroxylase: COQ6 (106974436).
3) 3,4-Dihydroxy-5-polyprenylbenzoate => 3-Methoxy-4-hydroxy-5-polyprenylbenzoate. 3,4-Dihydroxy-5-polyprenylbenzoate + S-Adenosyl-L-methionine <=> 3-Methoxy-4-hydroxy-5-polyprenylbenzoate + S-Adenosyl-L-homocysteine (R08771, EC 2.1.1.114). Catalysed by polyprenyldihydroxybenzoate methyltransferase / 3-demethylubiquinol 3-O-methyltransferase: COQ3 (106979821).
4) 3-Methoxy-4-hydroxy-5-polyprenylbenzoate => 2-Polyprenyl-6-methoxyphenol. 3-Methoxy-4-hydroxy-5-polyprenylbenzoate <=> 2-Polyprenyl-6-methoxyphenol + CO2 (R08772, EC 4.1.1.130). Catalysed by 4-hydroxy-3-methoxy-5-polyprenylbenzoate decarboxylase: COQ4 (106966278).
5) 2-Polyprenyl-6-methoxyphenol => 2-Methoxy-6-all-trans-polyprenyl-1,4-benzoquinol. 2-Polyprenyl-6-methoxyphenol + 2 Reduced [2Fe-2S] ferredoxin + Oxygen + 2 H+ <=> 2-Methoxy-6-all-trans-polyprenyl-1,4-benzoquinol + 2 Oxidized [2Fe-2S] ferredoxin + H2O (R13426, EC 1.14.15.46). Catalysed by 4-hydroxy-3-polyprenylbenzoate 5-hydroxylase / 2-methoxy-6-polyprenylphenol 4-hydroxylase: COQ6.
6) 2-Methoxy-6-all-trans-polyprenyl-1,4-benzoquinol => 5-Methoxy-2-methyl-3-(all-trans-polyprenyl)benzene-1,4-diol. S-Adenosyl-L-methionine + 2-Methoxy-6-all-trans-polyprenyl-1,4-benzoquinol <=> S-Adenosyl-L-homocysteine + 5-Methoxy-2-methyl-3-(all-trans-polyprenyl)benzene-1,4-diol (R09737, EC 2.1.1.201). Catalysed by 2-methoxy-6-polyprenyl-1,4-benzoquinol methylase: COQ5 (106971685).
7) 5-Methoxy-2-methyl-3-(all-trans-polyprenyl)benzene-1,4-diol <=> 2-Polyprenyl-3-methyl-6-methoxy-1,4-benzoquinone. Reaction R13456. No gene is listed for this step.
8) 2-Polyprenyl-3-methyl-6-methoxy-1,4-benzoquinone => 2-Polyprenyl-3-methyl-5-hydroxy-6-methoxy-1,4-benzoquinone. 2-Polyprenyl-3-methyl-6-methoxy-1,4-benzoquinone + NADH + Oxygen <=> 2-Polyprenyl-3-methyl-5-hydroxy-6-methoxy-1,4-benzoquinone + NAD+ + H2O (R13408, EC 1.14.13.253). Catalysed by 3-demethoxyubiquinone 3-hydroxylase (NADH): COQ7 (106970545).
9) 2-Polyprenyl-3-methyl-5-hydroxy-6-methoxy-1,4-benzoquinone <=> Ubiquinone. 2-Polyprenyl-3-methyl-5-hydroxy-6-methoxy-1,4-benzoquinone + S-Adenosyl-L-methionine <=> Ubiquinone + S-Adenosyl-L-homocysteine (R08781, EC 2.1.1.64). Catalysed by polyprenyldihydroxybenzoate methyltransferase / 3-demethylubiquinol 3-O-methyltransferase: COQ3.

Further reactions
- 5-Methoxy-2-methyl-3-(all-trans-polyprenyl)benzene-1,4-diol => 3-Demethylubiquinol. 5-Methoxy-2-methyl-3-(all-trans-polyprenyl)benzene-1,4-diol + Reduced acceptor + Oxygen <=> 3-Demethylubiquinol + Acceptor + H2O (R12067, EC 1.14.99.60). Catalysed by 3-demethoxyubiquinol 3-hydroxylase: COQ7.
- Phylloquinol => Vitamin K1 epoxide. Gla protein + Vitamin K1 epoxide + H2O <=> Gla protein precursor + Phylloquinol + CO2 + Oxygen (R05144, EC 4.1.1.90). Catalysed by vitamin K-dependent gamma-carboxylase: GGCX (106978202).
- Vitamin K1 epoxide => Phylloquinone. Phylloquinone + Oxidized dithiothreitol + H2O <=> Vitamin K1 epoxide + Dithiothreitol (R03511, EC 1.17.4.4). Catalysed by vitamin-K-epoxide reductase (warfarin-sensitive): VKORC1L1 (106972842), VKORC1 (106979129).
- Phylloquinone => Phylloquinol. Phylloquinone + NADH + H+ <=> Phylloquinol + NAD+ (R03816, EC 1.6.5.2). Catalysed by NAD(P)H dehydrogenase (quinone): NQO1 (106972182).
- Links 2-Polyprenyl-3-methyl-6-methoxy-1,4-benzoquinone and 2-Polyprenyl-3-methyl-5-hydroxy-6-methoxy-1,4-benzoquinone. 2-Polyprenyl-3-methyl-6-methoxy-1,4-benzoquinone + Reduced acceptor + Oxygen <=> 2-Polyprenyl-3-methyl-5-hydroxy-6-methoxy-1,4-benzoquinone + Acceptor + H2O (R08775, EC 1.14.13.-). Catalysed by 3-demethoxyubiquinol 3-hydroxylase: COQ7.
- Menaquinol => 2,3-Epoxymenaquinone. 2,3-Epoxymenaquinone + Gla protein + H2O <=> Menaquinol + Gla protein precursor + CO2 + Oxygen (R09991, EC 4.1.1.90). Catalysed by vitamin K-dependent gamma-carboxylase: GGCX.
- 2,3-Epoxymenaquinone => Menaquinone. 2,3-Epoxymenaquinone + Dithiothreitol <=> Menaquinone + Oxidized dithiothreitol + H2O (R09992, EC 1.17.4.4). Catalysed by vitamin-K-epoxide reductase (warfarin-sensitive): VKORC1L1, VKORC1.
- Menaquinone => Menaquinol. Menaquinone + H+ + NADH <=> Menaquinol + NAD+ (R02964, EC 1.6.5.2). Catalysed by NAD(P)H dehydrogenase (quinone): NQO1.
- L-Tyrosine => 3-(4-Hydroxyphenyl)pyruvate. L-Tyrosine + 2-Oxoglutarate <=> 3-(4-Hydroxyphenyl)pyruvate + L-Glutamate (R00734, EC 2.6.1.5). Catalysed by tyrosine aminotransferase: TAT (106987553).
- 3-(4-Hydroxyphenyl)pyruvate => Homogentisate. 3-(4-Hydroxyphenyl)pyruvate + Oxygen <=> Homogentisate + CO2 (R02521, EC 1.13.11.27). Catalysed by 4-hydroxyphenylpyruvate dioxygenase: HPD (106967552).
- 2-Hexaprenyl-3-methyl-5-hydroxy-6-methoxy-1,4-benzoquinone => Ubiquinone. 2-Hexaprenyl-3-methyl-5-hydroxy-6-methoxy-1,4-benzoquinone + S-Adenosyl-L-methionine <=> Ubiquinone-6 + S-Adenosyl-L-homocysteine (R02175, EC 2.1.1.64). Catalysed by polyprenyldihydroxybenzoate methyltransferase / 3-demethylubiquinol 3-O-methyltransferase: COQ3.
- S-Adenosyl-L-methionine + 3-Demethylubiquinone-9 <=> S-Adenosyl-L-homocysteine + Ubiquinone-9 (R07235, EC 2.1.1.64). Catalysed by polyprenyldihydroxybenzoate methyltransferase / 3-demethylubiquinol 3-O-methyltransferase: COQ3.
- 2-Polyprenyl-6-methoxyphenol + Oxygen <=> 2-Polyprenyl-6-methoxy-1,4-benzoquinone + H2O (R08773, EC 1.14.13.-). Catalysed by 4-hydroxy-3-polyprenylbenzoate 5-hydroxylase / 2-methoxy-6-polyprenylphenol 4-hydroxylase: COQ6.
- 2-Polyprenyl-6-methoxy-1,4-benzoquinone + S-Adenosyl-L-methionine <=> 2-Polyprenyl-3-methyl-6-methoxy-1,4-benzoquinone + S-Adenosyl-L-homocysteine (R08774). Catalysed by 2-methoxy-6-polyprenyl-1,4-benzoquinol methylase: COQ5.

Modules complete in this genome
- Ubiquinone biosynthesis, eukaryotes, 4-hydroxybenzoate + polyprenyl-PP => ubiquinone (M00128)
